Francisella tularensis FDAARGOS_599
===================================

Carbohydrate-active enzymes of this genome, by CAZy family (locus or protein name [GenBank protein]).
Taxonomy ID: 263
Lineage: cellular organisms; Bacteria; Pseudomonadati; Pseudomonadota; Gammaproteobacteria; Thiotrichales; Francisellaceae; Francisella
Glycoside Hydrolases (GH) in 19 proteins; GlycosylTransferases (GT) in 20 proteins; Carbohydrate Esterases (CE) in 2 proteins; Auxiliary Activitys (AA) in 1 proteins; Carbohydrate-Binding Modules (CBM) in 5 proteins

GH3
  EGX26_05520 [AZP09862.1]
  EGX26_01945 [AZP09298.1]
GH18
  EGX26_09335 [AZP10470.1]
  EGX26_07265 (fragment) [AZP10142.1]
  EGX26_08070 [AZP10274.1]
GH18+CBM5+CBM5
  EGX26_06705 [AZP10046.1]
GH20
  EGX26_03560 (fragment) [AZP10536.1]
  EGX26_03555 (fragment) [AZP09552.1]
GH23
  EGX26_01560 [AZP09234.1]
GH32
  EGX26_09150 [AZP10555.1]
GH33
  EGX26_01555 [AZP09233.1]
GH73
  EGX26_02735 [AZP09423.1]
GH77
  EGX26_01670 (MalQ) [AZP09254.1]
GH102
  EGX26_05095 [AZP09794.1]
GHnc
  EGX26_04130 [AZP09646.1]
  EGX26_04395 [AZP09686.1]
GT2
  EGX26_07550 [AZP10188.1]
  EGX26_02245 [AZP09347.1]
  EGX26_06250 [AZP09976.1]
  EGX26_02355 [AZP09360.1]
  EGX26_06255 [AZP09977.1]
  EGX26_07150 [AZP10122.1]
GT4
  EGX26_08990 (fragment) [AZP10416.1]
  EGX26_06245 [AZP09975.1]
  EGX26_02220 [AZP09342.1]
  EGX26_02200 [AZP09338.1]
  EGX26_02790 [AZP09434.1]
  EGX26_06280 [AZP09982.1]
GT5
  EGX26_01660 (GlgA) [AZP09252.1]
GT8
  EGX26_02780 (fragment) [AZP09432.1]
GT19
  EGX26_01930 (LpxB) [AZP09295.1]
GT28
  EGX26_06160 (MurG) [AZP09963.1]
GT30
  EGX26_01970 [AZP09302.1]
GT35
  EGX26_01665 [AZP09253.1]
GT119
  EGX26_07160 (FtsW) [AZP10124.1]
GT121
  EGX26_02775 [AZP09431.1]
CE9
  EGX26_03145 (NagA) [AZP09484.1]
CE11
  EGX26_08580 [AZP10356.1]
AA10+CBM5
  EGX26_06145 (fragment) [AZP09960.1]
CBM5+CBM5+GH18
  EGX26_07260 [AZP10141.1]
CBM48+GH13
  EGX26_01645 (GlgB) [AZP09249.1]
  EGX26_01640 (PulA) [AZP09248.1]